# Cobalamin transport and metabolism - Pelodictyon luteolum
KEGG pathway plt04980
Organism: Pelodictyon luteolum (Prokaryotes > Bacteria > Chlorobiota > Pelodictyon)
Projected from a reference pathway through KEGG orthologs, so not all of it need apply to this organism.
Class: Organismal Systems > Digestive system

## Interactions and regulation (reference wiring, genes placed by orthology)
* Key: -> activation, -| inhibition, => induced expression, =| repressed expression, --- binding, -+- dissociation, ..> indirect effect, -/- lost interaction, ... state change.
* Cobamide coenzyme -> Plut_1291 [MUT]/Plut_1292 [MUT]
* Cobamide coenzyme --- Plut_1293 [MMAA]
* Plut_1293 [MMAA] --- Plut_1291 [MUT]/Plut_1292 [MUT]

## Genes
* Plut_1293: ArgK protein [K07588; EC 3.6.5.-]
* Plut_1291: heterodimeric methylmalonyl-CoA mutase small subunit [K01847; EC 5.4.99.2]
* Plut_1292: heterodimeric methylmalonyl-CoA mutase large subunit precursor [K01847; EC 5.4.99.2]
* Plut_0315: methionine synthase (B12-dependent) [K00548; EC 2.1.1.13]
